AGORA2 Clostridium symbiosum ATCC 14940: Pentose phosphate pathway
Organism: Clostridium symbiosum ATCC 14940
22 reactions and 50 genes.

reaction | equation | compartment | EC | gene rule | PMID
Deoxyribokinase | ATP + 2-deoxy-D-ribose → 2-deoxy-D-ribose 5-phosphate(2-) + ADP + H+ | cytosol | 2.7.1.15 | g.215864.CDS.1046 or g.215864.CDS.1746 or g.215864.CDS.1792 or g.215864.CDS.3986 or g.215864.CDS.1896 | -
2-Deoxy-D-ribose-5-phosphate acetaldehyde-lyase | 2-deoxy-D-ribose 5-phosphate(2-) ⇌ Acetaldehyde + Glyceraldehyde 3-phosphate | cytosol | 4.1.2.4 | g.215864.CDS.1646 or g.215864.CDS.4202 or g.215864.CDS.4112 or g.215864.CDS.4005 | -
2-dehydro-3-deoxy-D-gluconate-6-phosphate | 2-Dehydro-3-deoxy-D-gluconate 6-phosphate ⇌ Glyceraldehyde 3-phosphate + Pyruvate | cytosol | 4.1.2.14 | g.215864.CDS.3710 and g.215864.CDS.3710 | -
Transaldolase | Glyceraldehyde 3-phosphate + Sedoheptulose 7-phosphate ⇌ D-Erythrose 4-phosphate + D-Fructose 6-phosphate | cytosol | 2.2.1.2 | g.215864.CDS.1693 or g.215864.CDS.3034 or g.215864.CDS.2884 or g.215864.CDS.4182 | -
Sedoheptulose 1,7-bisphosphate D-glyceraldehyde-3-phosphate-lyase | Sedoheptulose 1,7-bisphosphate ⇌ Dihydroxyacetone phosphate + D-Erythrose 4-phosphate | cytosol | 4.1.2.13 | g.215864.CDS.534 or g.215864.CDS.4218 | -
Transketolase | D-Erythrose 4-phosphate + D-xylulose 5-phosphate(2-) ⇌ D-Fructose 6-phosphate + Glyceraldehyde 3-phosphate | cytosol | 2.2.1.1 | g.215864.CDS.2736 or (g.215864.CDS.2885 or g.215864.CDS.4431 or g.215864.CDS.3348 or g.215864.CDS.3847) or (g.215864.CDS.3464 or g.215864.CDS.3460 or g.215864.CDS.2567 or g.215864.CDS.4728) | -
Transketolase | alpha-D-Ribose 5-phosphate + D-xylulose 5-phosphate(2-) ⇌ Glyceraldehyde 3-phosphate + Sedoheptulose 7-phosphate | cytosol | 2.2.1.1 | g.215864.CDS.2736 or (g.215864.CDS.3847 or g.215864.CDS.3348 or g.215864.CDS.4431 or g.215864.CDS.2885) or (g.215864.CDS.4728 or g.215864.CDS.2567 or g.215864.CDS.3460 or g.215864.CDS.3464) | -
ATPSedoheptulose 7-phosphate 1-phosphotransferase | ATP + Sedoheptulose 7-phosphate → ADP + H+ + Sedoheptulose 1,7-bisphosphate | cytosol | 2.7.1.11 | g.215864.CDS.3926 or g.215864.CDS.1474 or g.215864.CDS.3712 or g.215864.CDS.1405 | -
2-Deoxy-D-Ribose 1-Phosphate 1, 5-Phosphomutase Ec:5.4.2.7 | 2-Deoxy-D-ribose 1-phosphate ⇌ 2-deoxy-D-ribose 5-phosphate(2-) | cytosol | 5.4.2.7 | g.215864.CDS.1875 | -
beta-D-Glucose-6-phosphateNADP+ 1-oxoreductase | beta-D-glucose 6-phosphate + NADP+ ⇌ 6-phospho-D-glucono-1,5-lactone + H+ + NADPH | cytosol | 1.1.1.49 | g.215864.CDS.3924 | -
glucose 6-phosphate dehydrogenase | D-Glucose 6-phosphate + NADP+ → 6-phospho-D-glucono-1,5-lactone + H+ + NADPH | cytosol | - | g.215864.CDS.3924 | -
gluconokinase | ATP + D-gluconate → 6-Phospho-D-gluconate + ADP + H+ | cytosol | 2.7.1.12 | g.215864.CDS.3194 or g.215864.CDS.3194 | -
Phosphogluconate Dehydrogenase | 6-Phospho-D-gluconate + NADP+ → CO2 + NADPH + D-ribulose 5-phosphate(2-) | cytosol | 1.1.1.351, 1.1.1.44 | g.215864.CDS.3783 or g.215864.CDS.3554 | -
Ribulose 5-Phosphate 3-Epimerase | D-ribulose 5-phosphate(2-) ⇌ D-xylulose 5-phosphate(2-) | cytosol | 5.1.3.1 | (g.215864.CDS.3093 or g.215864.CDS.4159) or g.215864.CDS.910 | -
Ribose-5-Phosphate Isomerase | alpha-D-Ribose 5-phosphate ⇌ D-ribulose 5-phosphate(2-) | cytosol | 5.3.1.6 | g.215864.CDS.158 | -
phosphogluconate dehydrogenase, NAD-dependent | 6-Phospho-D-gluconate + NAD+ → CO2 + NADH + D-ribulose 5-phosphate(2-) | cytosol | - | g.215864.CDS.3554 or g.215864.CDS.3783 | -
Phosphopentomutase | alpha-D-Ribose 1-phosphate ⇌ alpha-D-Ribose 5-phosphate | cytosol | 5.4.2.-, 5.4.2.2, 5.4.2.7 | g.215864.CDS.1875 | -
Phosphoribosylpyrophosphate Synthetase | ATP + alpha-D-Ribose 5-phosphate ⇌ AMP + H+ + 5-Phospho-alpha-D-ribose 1-diphosphate | cytosol | 2.7.6.1 | g.215864.CDS.1152 or g.215864.CDS.4393 | -
Ribokinase | ATP + D-ribose → ADP + H+ + alpha-D-Ribose 5-phosphate | cytosol | 2.7.1.15 | g.215864.CDS.1896 or g.215864.CDS.3986 or g.215864.CDS.1792 or g.215864.CDS.1746 or g.215864.CDS.1046 | -
D-Ribulokinase | ATP + D-ribulose → ADP + H+ + D-ribulose 5-phosphate(2-) | cytosol | 2.7.1.47 | (g.215864.CDS.3918 or g.215864.CDS.4094 or g.215864.CDS.3075) or g.215864.CDS.2305 | -
L-ribulokinase (L-ribulose) | ATP + L-Ribulose → ADP + H+ + L-Ribulose 5-phosphate | cytosol | 2.7.1.16 | g.215864.CDS.3918 or g.215864.CDS.4094 or g.215864.CDS.3075 | -
Xylulokinase | ATP + D-xylulose → ADP + H+ + D-xylulose 5-phosphate(2-) | cytosol | 2.7.1.17 | g.215864.CDS.3885 or g.215864.CDS.2517 or g.215864.CDS.4678 or g.215864.CDS.465 or g.215864.CDS.3591 or g.215864.CDS.3223 | -

Genes: g.215864.CDS.1046, g.215864.CDS.1746, g.215864.CDS.1792, g.215864.CDS.3986, g.215864.CDS.1896, g.215864.CDS.1646, g.215864.CDS.4202, g.215864.CDS.4112, g.215864.CDS.4005, g.215864.CDS.3710, g.215864.CDS.534, g.215864.CDS.4218, g.215864.CDS.3924, g.215864.CDS.3783, g.215864.CDS.3554, g.215864.CDS.3194, g.215864.CDS.3926, g.215864.CDS.1474, g.215864.CDS.3712, g.215864.CDS.1405, g.215864.CDS.1875, g.215864.CDS.1152, g.215864.CDS.4393, g.215864.CDS.3918, g.215864.CDS.4094, g.215864.CDS.3075, g.215864.CDS.2305, g.215864.CDS.3093, g.215864.CDS.4159, g.215864.CDS.910, g.215864.CDS.158, g.215864.CDS.1693, g.215864.CDS.3034, g.215864.CDS.2884, g.215864.CDS.4182, g.215864.CDS.2736, g.215864.CDS.3847, g.215864.CDS.3348, g.215864.CDS.4431, g.215864.CDS.2885, g.215864.CDS.4728, g.215864.CDS.2567, g.215864.CDS.3460, g.215864.CDS.3464, g.215864.CDS.3885, g.215864.CDS.2517, g.215864.CDS.4678, g.215864.CDS.465, g.215864.CDS.3591, g.215864.CDS.3223